Organism: Durio zibethinus
Source: MapMan bin assignment (PLAZA 5.0)

Component RNPS1 (3):
Duzib268G1788 Duzib187G0607 Duzib213G1032

Component SRm160 (1):
Duzib168G0713

Component PYM (2):
Duzib132G0636, Duzib248G0546

Component ACINUS (2):
Duzib147G1252, Duzib187G0230

Component PININ (2):
Duzib052G0527, Duzib132G0934

MapMan bin: Protein biosynthesis > mRNA quality control > Exon Junction complex (EJC) > peripheral components
Identifier: 17.3.1.2
Parent bin: Protein biosynthesis > mRNA quality control > Exon Junction complex (EJC)
Child terms with annotated genes: Protein biosynthesis > mRNA quality control > Exon Junction complex (EJC) > peripheral components > component RNPS1 (3); Protein biosynthesis > mRNA quality control > Exon Junction complex (EJC) > peripheral components > component SRm160 (1); Protein biosynthesis > mRNA quality control > Exon Junction complex (EJC) > peripheral components > component PYM (2); Protein biosynthesis > mRNA quality control > Exon Junction complex (EJC) > peripheral components > component ACINUS (2); Protein biosynthesis > mRNA quality control > Exon Junction complex (EJC) > peripheral components > component PININ (2)
